L-isoleucine biosynthesis in Nocardioides gansuensis

Class: Amino-acid biosynthesis. Proteins placed by automatic annotation (unreviewed entries).

Sub-pathway: 2-oxobutanoate from pyruvate
Step 1 of 3: (R)-citramalate synthase (EC 2.3.3.21). Genes: DDE18_18285 (A0A2T8F6U1)
  pyruvate + acetyl-CoA + H2O = (3R)-citramalate + CoA + H(+) [RHEA:19045]

Sub-pathway: L-isoleucine from 2-oxobutanoate
Step 1 of 4: acetolactate synthase (EC 2.2.1.6). Genes: DDE18_18205 (A0A2T8F6T4), DDE18_18200 (A0A2T8F6U7)
  2 pyruvate + H(+) = (2S)-2-acetolactate + CO2 [RHEA:25249]
Step 2 of 4: ketol-acid reductoisomerase (NADP(+)) (EC 1.1.1.86); ketol-acid reductoisomerase [NAD(P)(+)] (EC 1.1.1.383). Genes: ilvC (DDE18_18210, A0A2T8F6S8)
  (2R)-2,3-dihydroxy-3-methylbutanoate + NADP(+) = (2S)-2-acetolactate + NADPH + H(+) [RHEA:22068]
  (2R,3R)-2,3-dihydroxy-3-methylpentanoate + NADP(+) = (S)-2-ethyl-2-hydroxy-3-oxobutanoate + NADPH + H(+) [RHEA:13493]
Step 3 of 4: dihydroxy-acid dehydratase (EC 4.2.1.9). Genes: ilvD (DDE18_18160, A0A2T8F6S1)
  (2R,3R)-2,3-dihydroxy-3-methylpentanoate = (S)-3-methyl-2-oxopentanoate + H2O [RHEA:27694]
  (2R)-2,3-dihydroxy-3-methylbutanoate = 3-methyl-2-oxobutanoate + H2O [RHEA:24809]
Step 4 of 4: branched-chain-amino-acid transaminase (EC 2.6.1.42). Genes: DDE18_18270 (A0A2T8F6T8)
  L-isoleucine + 2-oxoglutarate = (S)-3-methyl-2-oxopentanoate + L-glutamate [RHEA:24801]
  L-leucine + 2-oxoglutarate = 4-methyl-2-oxopentanoate + L-glutamate [RHEA:18321]
  L-valine + 2-oxoglutarate = 3-methyl-2-oxobutanoate + L-glutamate [RHEA:24813]
